# Bacterial secretion system - Hungatella hathewayi
KEGG pathway hhj03070
Organism: Hungatella hathewayi (Prokaryotes > Bacteria > Clostridia > Hungatella)
The steps and any description are KEGG's general ones. This genome's genes are matched to them by orthology.
Class: Environmental Information Processing > Membrane transport

Gram-negative bacteria secrete a wide range of proteins whose functions include biogenesis of organelles, such as pilli and flagella, nutrient acquisition, virulence, and efflux of drugs and other toxins. Six distinct secretion systems have been shown to mediate protein export through the inner and outer membranes of Gram-negative bacteria. These pathways are highly conserved throughout the Gram-negative bacterial species. In Gram-positive bacteria, secreted proteins are commonly translocated across the single membrane by the Sec pathway or the two-arginine (Tat) pathway.

Genes:
NQ487_04265: protein translocase subunit SecDF [K12257]
secE (NQ487_03440): preprotein translocase subunit SecE [K03073]
secG (NQ487_16145): preprotein translocase subunit SecG [K03075]
secY (NQ487_26830): preprotein translocase subunit SecY [K03076]
yajC (NQ487_04275): preprotein translocase subunit YajC [K03210]
NQ487_31670: YidC/Oxa1 family membrane protein insertase [K03217]
secA (NQ487_04365): preprotein translocase subunit SecA [K03070; EC 7.4.2.8]
ftsY (NQ487_14455): signal recognition particle-docking protein FtsY [K03110]
ffh (NQ487_15365): signal recognition particle protein [K03106; EC 3.6.5.4]
NQ487_30995: type IV secretory system conjugative DNA transfer family protein [K03205; EC 7.4.2.8]
NQ487_26690: type IV secretory system conjugative DNA transfer family protein [K03205; EC 7.4.2.8]
NQ487_18060: type IV secretory system conjugative DNA transfer family protein [K03205; EC 7.4.2.8]
